Lipid metabolism > phytosterol metabolism > plant sterol pathway > sterol C-22 desaturase
Manihot esculenta, MapMan bin assignment (MapMan store resource 540)

Identifier: 5.5.1.9
Parent bin: Lipid metabolism > phytosterol metabolism > plant sterol pathway

Genes assigned to this bin (2):
- LOC110609904 (cytochrome P450 710A1)
- LOC110621253 (cytochrome P450 710A1)
